Sterol Biosynthesis in Salinispira pacifica L21 RPul D2
Subsystem of EMBL GEMs Salinispira pacifica L21 RPul D2, a genome-scale metabolic model of Salinispira pacifica L21 RPul D2. It holds 6 reactions and 3 genes.
The model file names no subsystems; reactions are grouped by the subsystem or pathway that their identifiers have in BiGG, VMH, KEGG or MetaCyc, so a group may be only a fragment of its pathway.

1. Mevalonate kinase  atp, EC 2.7.1.36
   ATP + R Mevalonate => ADP + H+ + R 5 Phosphomevalonate  (cytosol)
   Genes: WP_024269209.1

2. Phosphomevalonate kinase, EC 2.7.4.2
   ATP + R 5 Phosphomevalonate => ADP + R 5 Diphosphomevalonate  (cytosol)
   Genes: WP_024269208.1

3. Diphosphomevalonate decarboxylase, EC 4.1.1.33
   ATP + R 5 Diphosphomevalonate => ADP + CO2 + Isopentenyl diphosphate + Phosphate  (cytosol)
   Genes: WP_024269205.1

4. Mevalonate kinase  ctp, EC 2.7.1.36
   CTP + R Mevalonate => CDP + H+ + R 5 Phosphomevalonate  (cytosol)
   Genes: WP_024269209.1

5. Mevalonate kinase  gtp, EC 2.7.1.36
   GTP + R Mevalonate => GDP + H+ + R 5 Phosphomevalonate  (cytosol)
   Genes: WP_024269209.1

6. Mevalonate kinase  utp, EC 2.7.1.36
   UTP + R Mevalonate => H+ + UDP + R 5 Phosphomevalonate  (cytosol)
   Genes: WP_024269209.1

Genes: WP_024269205.1, WP_024269209.1, WP_024269208.1